MapMan bin: RNA biosynthesis > transcriptional regulation > transcription factor (PLATZ)
Species: Quercus lobata
Database: MapMan bin assignment (PLAZA 5.0)
Identifier: 15.5.41
Parent bin: RNA biosynthesis > transcriptional regulation

Genes assigned to this bin (10):
- QL07p041425
- QL03p038266
- LOC115974733 (uncharacterized LOC115974733)
- LOC115969217 (PLATZ transcription factor family protein)
- LOC115980535 (uncharacterized LOC115980535)
- LOC115987289 (PLATZ transcription factor family protein)
- QL09p021144
- QL12p013367
- QL01p003716
- LOC115971708 (uncharacterized LOC115971708)
